# Amino acid metabolism > biosynthesis > aspartate family > aspartate-derived amino acids > methionine > S-methylmethionine cycle > methionine S-methyltransferase

Organism: Petunia axillaris
Source: MapMan bin assignment (PLAZA 5.0)

Genes assigned to this bin (1):
- Peaxi162Scf00011g02119

Identifier: 4.1.2.2.6.3.2
Parent bin: Amino acid metabolism > biosynthesis > aspartate family > aspartate-derived amino acids > methionine > S-methylmethionine cycle
